# Aminobenzoate degradation - Streptomyces actuosus
KEGG pathway sact00627
Organism: Streptomyces actuosus (Prokaryotes > Bacteria > Actinomycetota > Streptomyces)
The steps and any description are KEGG's general ones. This genome's genes are matched to them by orthology.
Only part of this genome's gene assignments is listed here.
Class: Metabolism > Xenobiotics biodegradation and metabolism

Reactions:
Anthranilate => Anthraniloyl-CoA. ATP + Anthranilate + CoA <=> AMP + Diphosphate + Anthraniloyl-CoA (R00982, EC 6.2.1.32). Catalysed by 2-aminobenzoate-CoA ligase: DMT42_29485.
Anthraniloyl-CoA => 2-Amino-5-oxocyclohex-1-enecarbonyl-CoA. Anthraniloyl-CoA + Oxygen + 2 NADH + 2 H+ <=> 2-Amino-5-oxocyclohex-1-enecarbonyl-CoA + H2O + 2 NAD+ (R03998, EC 1.14.13.40). Catalysed by anthraniloyl-CoA monooxygenase: DMT42_29470.
Anthraniloyl-CoA => 2-Amino-5-oxocyclohex-1-enecarbonyl-CoA. Anthraniloyl-CoA + Oxygen + 2 NADPH + 2 H+ <=> 2-Amino-5-oxocyclohex-1-enecarbonyl-CoA + H2O + 2 NADP+ (R03999, EC 1.14.13.40). Catalysed by anthraniloyl-CoA monooxygenase: DMT42_29470.
Benzoyl phosphate => Benzoate. Benzoyl phosphate + H2O <=> Benzoate + Orthophosphate (R01421, EC 3.6.1.7). Catalysed by acylphosphatase: DMT42_27900.
4-Hydroxybenzaldehyde => 4-Hydroxybenzoate. 4-Hydroxybenzaldehyde + NAD+ + H2O <=> 4-Hydroxybenzoate + NADH + H+ (R01293, EC 1.2.1.28). Catalysed by benzaldehyde dehydrogenase (NAD): DMT42_02185.
4-Hydroxyphenylglyoxylate => 4-Hydroxybenzaldehyde. 4-Hydroxyphenylglyoxylate <=> 4-Hydroxybenzaldehyde + CO2 (R02672, EC 4.1.1.7). Catalysed by benzoylformate decarboxylase: DMT42_02180.
Parathion => Paraoxon. Parathion + [Reduced NADPH---hemoprotein reductase] + Oxygen <=> Paraoxon + [Oxidized NADPH---hemoprotein reductase] + Sulfur + H2O (R05259, EC 1.14.14.1). Catalysed by cytochrome P450 / NADPH-cytochrome P450 reductase: DMT42_34680.
alpha-Oxo-benzeneacetic acid => Benzaldehyde. alpha-Oxo-benzeneacetic acid <=> Benzaldehyde + CO2 (R01764, EC 4.1.1.7). Catalysed by benzoylformate decarboxylase: DMT42_02180.
Benzaldehyde => Benzoate. Benzaldehyde + NAD+ + H2O <=> Benzoate + NADH + H+ (R01419, EC 1.2.1.28). Catalysed by benzaldehyde dehydrogenase (NAD): DMT42_02185.
Phenol => 4-Hydroxybenzoate. 4-Hydroxybenzoate <=> Phenol + CO2 (R01238, EC 4.1.1.61). Catalysed by flavin prenyltransferase: DMT42_22575.
Crotonoyl-CoA => (S)-3-Hydroxybutanoyl-CoA. (S)-3-Hydroxybutanoyl-CoA <=> Crotonoyl-CoA + H2O (R03026, EC 4.2.1.17). Catalysed by enoyl-CoA hydratase: DMT42_27145.
Benzamide => Benzoate. Benzamide + H2O <=> Benzoate + Ammonia (R05590, EC 3.5.1.4). Catalysed by amidase: DMT42_33535, DMT42_33820.
